Organism: Sphingobium amiense. Proteins placed by automatic annotation (unreviewed entries).

Sub-pathway: L-serine from 3-phospho-D-glycerate
Step 1 of 3: phosphoglycerate dehydrogenase (EC 1.1.1.95). Genes: SAMIE_1035680 (A0A494WBJ5)
  (2R)-3-phosphoglycerate + NAD(+) = 3-phosphooxypyruvate + NADH + H(+) [RHEA:12641]
Step 2 of 3: phosphoserine transaminase (EC 2.6.1.52). Genes: SAMIE_1035670 (A0A494W9Q6)
  O-phospho-L-serine + 2-oxoglutarate = 3-phosphooxypyruvate + L-glutamate [RHEA:14329]
Step 3 of 3: phosphoserine phosphatase (EC 3.1.3.3). Genes: SAMIE_1014620 (A0A494W187)
  O-phospho-D-serine + H2O = D-serine + phosphate [RHEA:24873]
  O-phospho-L-serine + H2O = L-serine + phosphate [RHEA:21208]

Pathway: L-serine biosynthesis (amino-acid biosynthesis) in Sphingobium amiense.
